Organism: Acinetobacter equi. Proteins placed by automatic annotation (unreviewed entries).

Sub-pathway: N-formimidoyl-L-glutamate from L-histidine
Step 1 of 3: histidine ammonia-lyase (EC 4.3.1.3). Genes: hutH (AOY20_12400, A0A0N9VFH0)
  L-histidine = trans-urocanate + NH4(+) [RHEA:21232]
Step 2 of 3: urocanate hydratase (EC 4.2.1.49). Genes: hutU (AOY20_12405, A0A0N9W3J7)
  4-imidazolone-5-propanoate = trans-urocanate + H2O [RHEA:13101]
Step 3 of 3: imidazolonepropionase (EC 3.5.2.7). Genes: hutI (AOY20_12390, A0A0N9VSB7)
  4-imidazolone-5-propanoate + H2O = N-formimidoyl-L-glutamate [RHEA:23660]

Sub-pathway: L-glutamate from N-formimidoyl-L-glutamate (hydrolase route)
Step 1 of 1: formimidoylglutamase (EC 3.5.3.8). Genes: hutG (AOY20_12385, A0A0N9VY07)
  N-formimidoyl-L-glutamate + H2O = formamide + L-glutamate [RHEA:22492]

Pathway: L-histidine degradation into L-glutamate (amino-acid degradation) in Acinetobacter equi.
